Organism: Arabidopsis lyrata
Source: PlantRegMap
Method: promoter motif matches that lie in conserved elements or pass the FunTFBS conservation filter

Targets with a functional binding site (FunTFBS) (1):
902139

Targets with a motif in a conserved element (18):
471526, 472131, 472800, 481988, 482563, 486119, 487418, 492399, 494662, 495217, 495675, 890515, 896030, 899629, 921642, 928434, 939584, 941351

Regulon: 473497 targets
